A KEGG organism pathway
Organism: Vibrio neptunius (Prokaryotes > Bacteria > other Gammaproteobacteria > Vibrio)
Genes are placed on KEGG's reference pathway by orthology. The organism may not use every step.

[Reactions]
Propenoyl-CoA <=> 3-Hydroxypropionyl-CoA. 3-Hydroxypropionyl-CoA <=> Propenoyl-CoA + H2O (R03045, EC 4.2.1.17). Catalysed by 3-hydroxyacyl-CoA dehydrogenase / enoyl-CoA hydratase / 3-hydroxybutyryl-CoA epimerase: fadJ (KW548_14045); 3-hydroxyacyl-CoA dehydrogenase / enoyl-CoA hydratase / 3-hydroxybutyryl-CoA epimerase / enoyl-CoA isomerase: fadB (KW548_02100).
3-Oxopropanoate => Acetyl-CoA. 3-Oxopropanoate + CoA + NAD+ <=> Acetyl-CoA + CO2 + NADH + H+ (R00705, EC 1.2.1.18, 1.2.1.27). Catalysed by malonate-semialdehyde dehydrogenase (acetylating) / methylmalonate-semialdehyde dehydrogenase: KW548_16755.
3-Oxopropanoate => Acetyl-CoA. 3-Oxopropanoate + CoA + NADP+ <=> Acetyl-CoA + CO2 + NADPH + H+ (R00706, EC 1.2.1.18). Catalysed by malonate-semialdehyde dehydrogenase (acetylating) / methylmalonate-semialdehyde dehydrogenase: KW548_16755.
beta-Alanine => Pantothenate. ATP + (R)-Pantoate + beta-Alanine <=> AMP + Diphosphate + Pantothenate (R02473, EC 6.3.2.1). Catalysed by pantoate--beta-alanine ligase: panC (KW548_04445).

[Compounds on the reference map, across all species]
Acetyl-CoA; L-Aspartate; Malonyl-CoA; beta-Alanine; Propanoyl-CoA; Uracil; L-Histidine; 3-Oxopropanoate; Spermidine; 4-Aminobutanoate; Malonate; Carnosine; 5,6-Dihydrouracil; 4-Aminobutyraldehyde; Spermine; Propynoate; Pantothenate; Propenoyl-CoA; 1,3-Diaminopropane; 3-Hydroxypropanoate; N-Acetyl-beta-alanine; beta-Alanyl-N(pi)-methyl-L-histidine; beta-Alanyl-CoA; 3-Ureidopropionate; D-4'-Phosphopantothenate; Quinolinate; beta-Alanyl-L-arginine; beta-Alanyl-L-lysine; 3-Aminopropanal; 3-Hydroxypropionyl-CoA; beta-Nitropropanoate; 3-Aminopropiononitrile

The pathway described above: beta-Alanine metabolism - Vibrio neptunius
KEGG pathway vnp00410
Class: Metabolism > Metabolism of other amino acids

[Related pathways]
Fatty acid biosynthesis; Pyrimidine metabolism; Alanine, aspartate and glutamate metabolism; Arginine and proline metabolism; Cyanoamino acid metabolism; Propanoate metabolism; Pantothenate and CoA biosynthesis
